Protein biosynthesis > ribosome biogenesis > large ribosomal subunit (LSU) > LSU proteome > component RPL26
Carpinus fangiana, MapMan bin assignment (PLAZA 5.0)

Identifier: 17.1.2.1.26
Parent bin: Protein biosynthesis > ribosome biogenesis > large ribosomal subunit (LSU) > LSU proteome

Genes assigned to this bin (3):
- Cfa004127
- Cfa012674
- Cfa022266
